L-serine biosynthesis in Amycolatopsis dendrobii

Class: Amino-acid biosynthesis. Proteins placed by automatic annotation (unreviewed entries).

Sub-pathway: L-serine from 3-phospho-D-glycerate
Step 1 of 3: phosphoglycerate dehydrogenase (EC 1.1.1.95); 2-oxoglutarate reductase (EC 1.1.1.399). Genes: H4281_18650 (A0A7W3VXX0)
  (2R)-3-phosphoglycerate + NAD(+) = 3-phosphooxypyruvate + NADH + H(+) [RHEA:12641]
  (R)-2-hydroxyglutarate + NAD(+) = 2-oxoglutarate + NADH + H(+) [RHEA:49612]
Step 2 of 3: phosphoserine transaminase (EC 2.6.1.52). Genes: serC (H4281_04025, A0A7W3VSA0)
  O-phospho-L-serine + 2-oxoglutarate = 3-phosphooxypyruvate + L-glutamate [RHEA:14329]
  4-(phosphooxy)-L-threonine + 2-oxoglutarate = (R)-3-hydroxy-2-oxo-4-phosphooxybutanoate + L-glutamate [RHEA:16573]
Step 3 of 3: phosphoserine phosphatase (EC 3.1.3.3). Genes: serB (H4281_12295, A0A7W3ZAP3)
  O-phospho-D-serine + H2O = D-serine + phosphate [RHEA:24873]
  O-phospho-L-serine + H2O = L-serine + phosphate [RHEA:21208]
